Cytoskeleton organisation > microfilament network > actin polymerisation > actin capping protein heterodimer
Utricularia gibba, MapMan bin assignment (PLAZA 5.0)

Identifier: 20.2.2.7
Parent bin: Cytoskeleton organisation > microfilament network > actin polymerisation
Child terms with annotated genes: Cytoskeleton organisation > microfilament network > actin polymerisation > actin capping protein heterodimer > component alpha (4); Cytoskeleton organisation > microfilament network > actin polymerisation > actin capping protein heterodimer > component beta (1)

Cytoskeleton organisation > microfilament network > actin polymerisation > actin capping protein heterodimer > component alpha (4):
unitig_48.g30289, unitig_46.g18363, unitig_48.g30291, unitig_46.g18374

Cytoskeleton organisation > microfilament network > actin polymerisation > actin capping protein heterodimer > component beta (1):
unitig_32.g11170
